L-lysine biosynthesis via DAP pathway in Paenibacillus rhizosphaerae

Class: Amino-acid biosynthesis. Proteins placed by automatic annotation (unreviewed entries).

Sub-pathway: (S)-tetrahydrodipicolinate from L-aspartate
Step 1 of 4: aspartate kinase (EC 2.7.2.4). Genes: BK138_13200 (A0A1R1EUS5), BK138_07820 (A0A1R1F373)
  L-aspartate + ATP = 4-phospho-L-aspartate + ADP [RHEA:23776]
Step 3 of 4: 4-hydroxy-tetrahydrodipicolinate synthase (EC 4.3.3.7). Genes: dapA (BK138_06520, A0A1R1F271), dapA (BK138_07815, A0A1R1F301)
  L-aspartate 4-semialdehyde + pyruvate = (2S,4S)-4-hydroxy-2,3,4,5-tetrahydrodipicolinate + H2O + H(+) [RHEA:34171]
Step 4 of 4: 4-hydroxy-tetrahydrodipicolinate reductase (EC 1.17.1.8). Genes: dapB (BK138_13905, A0A1R1EV57)
  (S)-2,3,4,5-tetrahydrodipicolinate + NADP(+) + H2O = (2S,4S)-4-hydroxy-2,3,4,5-tetrahydrodipicolinate + NADPH + H(+) [RHEA:35331]
  (S)-2,3,4,5-tetrahydrodipicolinate + NAD(+) + H2O = (2S,4S)-4-hydroxy-2,3,4,5-tetrahydrodipicolinate + NADH + H(+) [RHEA:35323]

Sub-pathway: DL-2,6-diaminopimelate from (S)-tetrahydrodipicolinate
Step 1 of 1: diaminopimelate dehydrogenase (EC 1.4.1.16). Genes: BK138_15320 (A0A1R1ERS1)
  meso-2,6-diaminopimelate + NADP(+) + H2O = (S)-2-amino-6-oxoheptanedioate + NH4(+) + NADPH + H(+) [RHEA:13561]

Sub-pathway: LL-2,6-diaminopimelate from (S)-tetrahydrodipicolinate (succinylase route)
Step 3 of 3: succinyl-diaminopimelate desuccinylase (EC 3.5.1.18). Genes: BK138_15190 (A0A1R1ERT4)
  N-succinyl-(2S,6S)-2,6-diaminopimelate + H2O = (2S,6S)-2,6-diaminopimelate + succinate [RHEA:22608]

Sub-pathway: DL-2,6-diaminopimelate from LL-2,6-diaminopimelate
Step 1 of 1: diaminopimelate epimerase (EC 5.1.1.7). Genes: dapF (BK138_12760, A0A1R1EUL6)
  (2S,6S)-2,6-diaminopimelate = meso-2,6-diaminopimelate [RHEA:15393]

Sub-pathway: L-lysine from DL-2,6-diaminopimelate
Step 1 of 1: diaminopimelate decarboxylase (EC 4.1.1.20). Genes: lysA (BK138_13490, A0A1R1EVB5)
  meso-2,6-diaminopimelate + H(+) = L-lysine + CO2 [RHEA:15101]
